EMBL GEMs Aminomonas paucivorans DSM 12260: Alternate Carbon Metabolism
Organism: Aminomonas paucivorans DSM 12260
66 reactions and 62 genes.
The model file names no subsystems; reactions are grouped by the subsystem or pathway that their identifiers have in BiGG, VMH, KEGG or MetaCyc, so a group may be only a fragment of its pathway.

- (S)-Propane-1,2-diol [extracellular space] <-> (S)-Propane-1,2-diol [cytosol]. S-Propane-1,2-diol facilitated transport, no gene assigned.
- H+ + L-Lactaldehyde + NADH <-> (S)-Propane-1,2-diol + NAD+ in the cytosol. Lacaldehyde reductase (S-propane-1,2-diol forming) (EC 1.1.1.77), encoded by WP_006300507.1.
- (S)-Propane-1,2-diol -> H2O + Propanal in the cytosol. Propanediol dehydratase (EC 4.2.1.28), encoded by WP_006299593.1 and WP_006299594.1 and WP_006299595.1.
- H2O + NADP+ + Propanal -> 2 H+ + NADPH + Propionate (n-C3:0) in the cytosol. Aldehyde dehydrogenase (propanal, NADP), encoded by WP_006302074.1.
- ATP + CoA + Propionate (n-C3:0) -> ADP + Phosphate + Propanoyl-CoA in the cytosol. Acetate-CoA ligase (ADP-forming) (EC 6.2.1.13), no gene assigned.
- H2O + Oxaloacetate + Propanoyl-CoA -> 2-Methylcitrate + CoA + H+ in the cytosol. 2-methylcitrate synthase (EC 2.3.3.5), encoded by WP_006300076.1.
- 2-Oxobutanoate + CoA + Ferredoxin (oxidized form 4:2) <-> CO2 + H+ + Propanoyl-CoA + Ferredoxin (reduced form 4:2) in the cytosol. Pyruvate synthase, no gene assigned.
- Phosphate + Propanoyl-CoA -> CoA + Propanoyl phosphate in the cytosol. Phosphate acetyltransferase (EC 2.3.1.8), no gene assigned.
- ADP + Propanoyl phosphate <-> ATP + Propionate (n-C3:0) in the cytosol. Propionate kinase (EC 2.7.2.15), encoded by WP_006300855.1.
- D-Ribulose 5-phosphate <-> D-Arabinose 5-phosphate in the cytosol. Arabinose-5-phosphate isomerase (EC 5.3.1.13), encoded by WP_006300505.1.
- N-Acetylneuraminate -> N-Acetyl-D-mannosamine + Pyruvate in the cytosol. N-Acetylneuraminate lyase (EC 4.1.3.3), no gene assigned.
- N-Acetyl-D-mannosamine + ATP -> N-Acetyl-D-mannosamine 6-phosphate + ADP + H+ in the cytosol. N-acetyl-D-mannosamine kinase (EC 2.7.1.60), no gene assigned.
- N-Acetyl-D-mannosamine 6-phosphate <-> N-Acetyl-D-glucosamine 6-phosphate in the cytosol. N-acetylmannosamine 6-phosphate epimerase (EC 5.1.3.9), no gene assigned.
- Methylisocitrate <-> Pyruvate + Succinate in the cytosol. Methylisocitrate lyase (EC 4.1.3.30), no gene assigned.
- Methanol + NAD+ <-> Formaldehyde + H+ + NADH in the cytosol. Alcohol dehydrogenase (methanol) (EC 1.1.1.244), encoded by WP_006301522.1.
- D-Glyceraldehyde + H+ + NADH <-> Glycerol + NAD+ in the cytosol. Alcohol dehydrogenase (glycerol) (EC 1.1.1.72), encoded by WP_006301543.1.
- ATP + Glycerol -> ADP + Glycerol 3-phosphate + H+ in the cytosol. Glycerol kinase (EC 2.7.1.30), encoded by WP_006301602.1.
- Glycerol 3-phosphate + NADP+ <-> Dihydroxyacetone phosphate + H+ + NADPH in the cytosol. Glycerol-3-phosphate dehydrogenase (NADP) (EC 1.1.1.94), encoded by WP_006299934.1.
- Dihydroxyacetone phosphate + H2O -> Dihydroxyacetone + Phosphate in the cytosol. Alkaline phosphatase (EC 3.1.3.2), encoded by WP_006301370.1.
- D-Tagatose 1,6-biphosphate <-> Dihydroxyacetone phosphate + Glyceraldehyde 3-phosphate in the cytosol. Tagatose-bisphosphate aldolase (EC 4.1.2.40), no gene assigned.
- NAD+ + Butanol <-> Butanal + H+ + NADH in the cytosol. Alcohol dehydrogenase (butanol) (EC 1.1.1, 1.1.1.-), encoded by WP_006301522.1 or WP_006301543.1.
- Allantoate + 2 H+ + 2 H2O -> CO2 + 2 Ammonium + (-)-Ureidoglycolate in the cytosol. Allantoate amidohydrolase (EC 3.5.3.9), no gene assigned.
- D Arabinose <-> D-Ribulose in the cytosol. L-fucose isomerase (EC 5.3.1.3), encoded by WP_006300955.1.
- L-Arginine + H2O -> L-Citrulline + Ammonium in the cytosol. Arginine deiminase (EC 3.5.3.6), encoded by WP_006299755.1 or WP_006301044.1 or WP_006301927.1 or WP_006301928.1.
- H2O + Cyclic diguanosine monophosphate -> H+ + 5-Phosphoguanylyl(3->5)guanosine in the cytosol. 3,5-cyclic-nucleotide phosphodiesterase, encoded by WP_006299926.1 or WP_006299958.1 or WP_006300038.1 or WP_006300302.1 or WP_006301174.1 or WP_006301505.1 or WP_006301963.1 or WP_006302054.1 or WP_083806718.1 or WP_083806727.1.
- Cytidine + H2O -> Cytosine + D-Ribose in the cytosol. Cytidine hydrolase (EC 3.2.2.8), encoded by WP_006301374.1.
- ATP + D-Ribose -> ADP + H+ + Alpha-D-Ribose 5-phosphate in the cytosol. Ribokinase (EC 2.7.1.15), encoded by WP_006301382.1.
- 2-Dehydro-3-deoxy-D-gluconate + ATP -> 2-Dehydro-3-deoxy-D-gluconate 6-phosphate + ADP + H+ in the cytosol. 2-dehydro-3-deoxygluconokinase (EC 2.7.1.45), encoded by WP_006301923.1.
- H2O + Sucrose 6-phosphate -> D-Fructose + D-Glucose 6-phosphate in the cytosol. Beta-fructofuranosidase (EC 3.2.1.26), encoded by WP_040345119.1.
- ATP + D-Fructose -> ADP + D-Fructose 6-phosphate + H+ in the cytosol. Hexokinase (D-fructose:ATP) (EC 2.7.1.4), no gene assigned.
- D-Mannose 6-phosphate <-> D-Fructose 6-phosphate in the cytosol. Mannose-6-phosphate isomerase (EC 5.3.1.8), encoded by WP_006301872.1.
- D-Glucose <-> D-Fructose in the cytosol. Xylose isomerase (EC 5.3.1.5), no gene assigned.
- Fructoselysine Phosphate + H2O <-> D-Glucose 6-phosphate + L-Lysine in the cytosol. Fructoselysine phosphate deglycase, encoded by WP_006299717.1.
- D-Glucose 1-phosphate <-> D-Glucose 6-phosphate in the cytosol. Phosphoglucomutase (EC 5.4.2.5), encoded by WP_040345774.1.
- D-Glucose 6-phosphate + UDPglucose -> H+ + Alpha,alpha'-Trehalose 6-phosphate + UDP in the cytosol. Alpha,alpha-trehalose-phosphate synthase (UDP-forming) (EC 2.4.1.15), encoded by WP_006300147.1.
- Formyl-CoA + Oxalate <-> Formate + Oxalyl-CoA in the cytosol. Formyl-CoA Transferase (EC 2.8.3.16), encoded by WP_040344840.1.
- ATP + D-Fructose 1-phosphate -> ADP + D-Fructose 1,6-bisphosphate + H+ in the cytosol. Fructose-1-phosphate kinase (EC 2.7.1.56), encoded by WP_006300888.1.
- Psicoselysine <-> Fructoselysine in the cytosol. Fructoselysine 3-epimerase, encoded by WP_006299718.1.
- ATP + Fructoselysine -> ADP + Fructoselysine Phosphate + H+ in the cytosol. Fructoselysine Kinase, encoded by WP_006299715.1.
- Galactitol 1-phosphate + NAD+ <-> H+ + NADH + D-Tagatose 6-phosphate in the cytosol. Galactitol-1-phosphate dehydrogenase (EC 1.1.1.251, 1.1.1.), no gene assigned.
- ATP + D-Tagatose 6-phosphate -> ADP + H+ + D-Tagatose 1,6-biphosphate in the cytosol. Phosphofructokinase (EC 2.7.1.56), encoded by WP_006300543.1.
- H+ + Hydroxypyruvate + NADH -> (R)-Glycerate + NAD+ in the cytosol. Hydroxypyruvate reductase (NADH) (EC 1.1.1.81), encoded by WP_006300085.1 or WP_006301071.1.
- Myo-Inositol + NADP+ <-> H+ + NADPH + 2-Inosose in the cytosol. Ketoinositol reductase, no gene assigned.
- H2O + L-Lactaldehyde + NAD+ -> 2 H+ + L-Lactate + NADH in the cytosol. Lactaldehyde dehydrogenase (EC 1.2.1.22), encoded by WP_006302074.1.
- Succinyl-CoA -> (R)-Methylmalonyl-CoA in the cytosol. Methylmalonyl-CoA mutase (EC 5.4.99.2), encoded by WP_006299987.1 and WP_006299988.1.
- (R)-Methylmalonyl-CoA <-> (S)-Methylmalonyl-CoA in the cytosol. Methylmalonyl-CoA epimerase (EC 5.1.99.1), encoded by WP_006299989.1.
- H+ + (S)-Methylmalonyl-CoA -> CO2 + Propanoyl-CoA in the cytosol. Methylmalonyl-CoA decarboxylase (EC 4.1.1.9), no gene assigned.
- 2-Oxobutanoate + CoA -> Formate + Propanoyl-CoA in the cytosol. 2-Oxobutanoate formate lyase (EC 2.3.1.54), encoded by WP_006300348.1 and WP_006300349.1.
- ATP + CoA + Phenylacetic acid -> AMP + Phenylacetyl-CoA + Diphosphate in the cytosol. Phenylacetate-CoA ligase (EC 6.2.1.30), encoded by WP_006300374.1 or WP_006301948.1.
- 2-Phosphoglycolate + H2O -> Glycolate + Phosphate in the cytosol. Phosphoglycolate phosphatase (EC 3.1.3.18), encoded by WP_006300528.1 or WP_006301422.1 or WP_083806838.1.
- D-Mannose 1-phosphate <-> D-Mannose 6-phosphate in the cytosol. Phosphomannomutase (EC 5.4.2.8), encoded by WP_006300109.1 or WP_006301456.1.
- 2-Deoxy-D-ribose 1-phosphate <-> 2-Deoxy-D-ribose 5-phosphate in the cytosol. Phosphopentomutase 2 (deoxyribose) (EC 5.4.2.7), no gene assigned.
- 2-Deoxy-D-ribose 5-phosphate -> Acetaldehyde + Glyceraldehyde 3-phosphate in the cytosol. Deoxyribose-phosphate aldolase (EC 4.1.2.4), encoded by WP_006302000.1.
- Acetaldehyde + H2O + NAD+ -> Acetate + 2 H+ + NADH in the cytosol. Aldehyde dehydrogenase (acetaldehyde, NAD) (EC 1.2.1.5), encoded by WP_006300270.1 or WP_006302074.1.
- Acetaldehyde + H2O + NADP+ -> Acetate + 2 H+ + NADPH in the cytosol. Aldehyde dehydrogenase (acetaldehyde, NADP) (EC 1.2.1.5), encoded by WP_006302074.1.
- H2O + Sucrose -> D-Fructose + D-Glucose in the cytosol. Sucrose hydrolyzing enzyme (EC 3.2.1.48), encoded by WP_040345119.1.
- UDPglucose <-> UDPgalactose in the cytosol. UDPglucose 4-epimerase (EC 5.1.3.2), encoded by WP_006300702.1 or WP_006301437.1 or WP_006301440.1 or WP_006301480.1.
- H2O + Uridine -> D-Ribose + Uracil in the cytosol. Uridine hydrolase (EC 3.2.2.3), encoded by WP_006301374.1.
- Maltose + Maltotriose -> D-Glucose + Maltotetraose in the cytosol. Amylomaltase (maltotriose) (EC 2.4.1.25), encoded by WP_006301807.1.
- Maltose + Maltotetraose -> D-Glucose + Maltopentaose in the cytosol. Amylomaltase (maltotetraose) (EC 2.4.1.25), encoded by WP_006301807.1.
- Maltose + Maltopentaose -> D-Glucose + Maltohexaose in the cytosol. Amylomaltase (maltopentaose) (EC 2.4.1.25), encoded by WP_006301807.1.
- Maltose + Maltohexaose -> D-Glucose + Maltoheptaose in the cytosol. Amylomaltase (maltohexaose) (EC 2.4.1.25), encoded by WP_006301807.1.
- Maltoheptaose + Phosphate <-> D-Glucose 1-phosphate + Maltohexaose in the cytosol. Maltodextrin phosphorylase (maltoheptaose) (EC 2.4.1.1), no gene assigned.
- Maltopentaose + Phosphate <-> D-Glucose 1-phosphate + Maltotetraose in the cytosol. Maltodextrin phosphorylase (maltopentaose) (EC 2.4.1.1), no gene assigned.
- Maltohexaose + Phosphate <-> D-Glucose 1-phosphate + Maltopentaose in the cytosol. Maltodextrin phosphorylase (maltohexaose) (EC 2.4.1.1), no gene assigned.
- H2O + Maltotetraose -> D-Glucose + Maltotriose in the cytosol. Maltodextrin glucosidase (maltotetraose), no gene assigned.